# Taurine and hypotaurine metabolism - Pauljensenia hongkongensis
KEGG pathway phon00430
Organism: Pauljensenia hongkongensis (Prokaryotes > Bacteria > Actinomycetota > Pauljensenia)
Projected from a reference pathway through KEGG orthologs, so not all of it need apply to this organism.
Only part of this genome's gene assignments is listed here.
Class: Metabolism > Metabolism of other amino acids

## Reactions
- Acetyl phosphate <=> Acetate. ATP + Acetate <=> ADP + Acetyl phosphate (R00315, EC 2.7.2.1). Catalysed by acetate kinase: BH719_04050.

## Modules complete in this genome
- Phosphate acetyltransferase-acetate kinase pathway, acetyl-CoA => acetate (M00579)
